Organism: Halomonas elongata DSM 2581. Proteins placed by automatic annotation (unreviewed entries).

Member: mannonate dehydratase (EC 4.2.1.8). Genes: uxuA (HELO_1152, E1V4Y6)
  D-mannonate = 2-dehydro-3-deoxy-D-gluconate + H2O [RHEA:20097]

Pathway: pentose and glucuronate interconversion (carbohydrate metabolism) in Halomonas elongata DSM 2581.
